Organism: Halobacteriovorax marinus SJ, genome GCF_000210915.2 (Bdellovibrionota); 8 of 12 orthologous groups of one pathway present.

- AtpA, FoF1-type ATP synthase, alpha subunit (COG0056; EC 7.1.2.2): BMS_RS16435 (WP_044557743.1, 500 aa)
  ATP + H2O + 4 H(+)(in) = ADP + phosphate + 5 H(+)(out)
- AtpD, FoF1-type ATP synthase, beta subunit (COG0055; EC 7.1.2.2): BMS_RS16425 (WP_044557742.1, 473 aa)
  ATP + H2O + 4 H(+)(in) = ADP + phosphate + 5 H(+)(out)
- AtpG, FoF1-type ATP synthase, gamma subunit (COG0224; EC 7.1.2.2): BMS_RS16430 (WP_014245947.1, 288 aa)
  ATP + H2O + 4 H(+)(in) = ADP + phosphate + 5 H(+)(out)
- AtpH, FoF1-type ATP synthase, delta subunit (COG0712; EC 7.1.2.2): BMS_RS16440 (WP_014245949.1, 179 aa)
  ATP + H2O + 4 H(+)(in) = ADP + phosphate + 5 H(+)(out)
- AtpC, FoF1-type ATP synthase, epsilon subunit (COG0355; EC 7.1.2.2): BMS_RS17270 (WP_014245945.1, 143 aa)
  ATP + H2O + 4 H(+)(in) = ADP + phosphate + 5 H(+)(out)
- AtpB, FoF1-type ATP synthase, membrane subunit a (COG0356; EC 7.1.2.2): BMS_RS00045 (WP_014242740.1, 263 aa)
  ATP + H2O + 4 H(+)(in) = ADP + phosphate + 5 H(+)(out)
- AtpF, FoF1-type ATP synthase, membrane subunit b or b' (COG0711; EC 7.1.2.2): BMS_RS16445 (WP_014245950.1, 175 aa), BMS_RS16450 (WP_014245951.1, 147 aa)
  ATP + H2O + 4 H(+)(in) = ADP + phosphate + 5 H(+)(out)
- AtpE, FoF1-type ATP synthase, membrane subunit c/Archaeal/vacuolar-type H+-ATPase, subunit K (COG0636; EC 7.1.2.2): BMS_RS00050 (WP_014242741.1, 99 aa)
  ATP + H2O + 4 H(+)(in) = ADP + phosphate + 5 H(+)(out)
Not found in this genome: AtpI (COG3312), AtpZ (COG5336), Atp1 (COG5756), AtpR (COG5757)

Pathway or system: FoF1-type ATP synthase.
